# Scnn1a
Organism: Rattus norvegicus (translated from human by orthology)
Evidence: text mining, prediction, high-throughput screens or automatic expansion of pathway diagrams; not curated as such by hand
Identifier: P37089
Protein name: Epithelial sodium channel subunit alpha

Text-mined or predicted regulation:
1. A0A8I6APA0 induces transcription of Scnn1a [ExTRI; PMID 17105732, 20054001]
2. Clock induces transcription of Scnn1a [ExTRI; PMID 20868778, 22832921]
3. A0A8J8XG14 induces transcription of Scnn1a [ExTRI; PMID 23926181]
4. A6HJ62 induces transcription of Scnn1a [ExTRI; PMID 18388193]
5. A6HWP9 induces transcription of Scnn1a [ExTRI; PMID 22406554]
6. A6JNM5 induces transcription of Scnn1a [ExTRI; PMID 23926181]
7. Klf12 induces transcription of Scnn1a [ExTRI; PMID 16615998]
8. Kmt2a induces transcription of Scnn1a [ExTRI; PMID 18818687]
9. Nfyc (Nuclear transcription factor Y subunit gamma) induces transcription of Scnn1a [ExTRI; PMID 20054001]
10. Tbx15 induces transcription of Scnn1a [ExTRI; PMID 18528488]
11. Transcription factors without a cited paper, each regulates transcription of Scnn1a: A0A8I5ZMQ8, Egr1, Fos, Gata2, Gata3, Hnf4a, Spi1 [PAZAR, DoRothEA confidence D]; A6IHA5, A6JIQ4, Mnt, Rxra, Snai2, Sp4, Zhx2, Zkscan1 [ReMap, DoRothEA confidence D]; Esr1 [ENCODE-proximal, HOCOMOCO, JASPAR, PAZAR, DoRothEA confidence C]; Foxa1, Tfap2c [ARACNe-GTEx, PAZAR, DoRothEA confidence D]; Grhl2, Klf5, Sox9, Zeb1 [ARACNe-GTEx, ReMap, DoRothEA confidence C]
12. Phosphorylation at Ser621 by F7FJ32 [REACH; PMID 18308722]